Protein modification > phosphorylation > TKL protein kinase superfamily > protein kinase (LRR-I)
Petunia axillaris, MapMan bin assignment (PLAZA 5.0)

Identifier: 18.4.1.1
Parent bin: Protein modification > phosphorylation > TKL protein kinase superfamily

Genes assigned to this bin (6):
Peaxi162Scf00107g02028, Peaxi162Scf00703g00117, Peaxi162Scf00005g04914, Peaxi162Scf01002g00117, Peaxi162Scf00128g00739, Peaxi162Scf01086g00023
